MapMan bin: Protein homeostasis > ubiquitin-proteasome system > ubiquitin-fold protein deconjugation > SUMO deconjugation > protease (SPF)
Species: Beta vulgaris
Database: MapMan bin assignment (PLAZA 5.0)
Identifier: 19.2.3.2.2
Parent bin: Protein homeostasis > ubiquitin-proteasome system > ubiquitin-fold protein deconjugation > SUMO deconjugation

Genes assigned to this bin (1):
- EL10Ac1g01055
